A KEGG organism pathway
Organism: Parasphingorhabdus cellanae (Prokaryotes > Bacteria > Alphaproteobacteria > Parasphingorhabdus)
The steps and any description are KEGG's general ones. This genome's genes are matched to them by orthology.
Only part of this genome's gene assignments is listed here.

Reactions
- L-Glutamate => 2-Oxoglutarate. L-Glutamate + NAD+ + H2O <=> 2-Oxoglutarate + Ammonia + NADH + H+ (R00243, EC 1.4.1.2). Catalysed by glutamate dehydrogenase: J4G78_06575.
- Taurine => 5-L-Glutamyl-taurine. (5-L-Glutamyl)-peptide + Taurine <=> Peptide + 5-L-Glutamyl-taurine (R01687, EC 2.3.2.2). Catalysed by gamma-glutamyltranspeptidase / glutathione hydrolase: ggt (J4G78_06225), J4G78_17095.
- L-Alanine <=> Pyruvate. L-Alanine + NAD+ + H2O <=> Pyruvate + Ammonia + NADH + H+ (R00396, EC 1.4.1.1). Catalysed by alanine dehydrogenase: ald (J4G78_11100).

Name of this pathway: Taurine and hypotaurine metabolism - Parasphingorhabdus cellanae
KEGG pathway parj00430
Class: Metabolism > Metabolism of other amino acids
